Pathway: Pyrimidine metabolism - Nostoc piscinale
KEGG pathway npz00240
Organism: Nostoc piscinale (Prokaryotes > Bacteria > Cyanobacteriota > Nostoc)
Genes are placed on KEGG's reference pathway by orthology. The organism may not use every step.
Only part of this genome's gene assignments is listed here.
Class: Metabolism > Nucleotide metabolism

## Reactions
* L-Glutamine => Carbamoyl phosphate. 2 ATP + L-Glutamine + HCO3- + H2O <=> 2 ADP + Orthophosphate + L-Glutamate + Carbamoyl phosphate (R00575, EC 6.3.5.5). Catalysed by carbamoyl-phosphate synthase large subunit: carB (ACX27_15265).
* N-Carbamoyl-L-aspartate <=> (S)-Dihydroorotate. (S)-Dihydroorotate + H2O <=> N-Carbamoyl-L-aspartate (R01993, EC 3.5.2.3). Catalysed by dihydroorotase: ACX27_20195.
* (S)-Dihydroorotate <=> Orotate. (S)-Dihydroorotate + Fumarate <=> Orotate + Succinate (R01867, EC 1.3.98.1). Catalysed by dihydroorotate dehydrogenase (fumarate): ACX27_07485.
* UMP <=> UDP. ATP + UMP <=> ADP + UDP (R00158, EC 2.7.4.22). Catalysed by uridylate kinase: pyrH (ACX27_26875).
* Uracil => UMP. UMP + Diphosphate <=> Uracil + 5-Phospho-alpha-D-ribose 1-diphosphate (R00966, EC 2.4.2.9). Catalysed by pyrimidine operon attenuation protein / uracil phosphoribosyltransferase: ACX27_24990.
* UMP => Uridine. UMP + H2O <=> Uridine + Orthophosphate (R00963, EC 3.1.3.5). Catalysed by 5'/3'-nucleotidase: ACX27_14335, ACX27_23700.
* dUMP => Deoxyuridine. dUMP + H2O <=> Deoxyuridine + Orthophosphate (R02102, EC 3.1.3.5). Catalysed by 5'/3'-nucleotidase: ACX27_14335, ACX27_23700.
* dTMP => Thymidine. dTMP + H2O <=> Thymidine + Orthophosphate (R01569, EC 3.1.3.5). Catalysed by 5'/3'-nucleotidase: ACX27_14335, ACX27_23700.
* CMP => Cytidine. CMP + H2O <=> Cytidine + Orthophosphate (R00511, EC 3.1.3.5). Catalysed by 5'/3'-nucleotidase: ACX27_14335, ACX27_23700.
* CMP <=> CDP. ATP + CMP <=> ADP + CDP (R00512, EC 2.7.4.25). Catalysed by pantoate ligase / CMP/dCMP kinase: ACX27_01255.
* dCMP => Deoxycytidine. dCMP + H2O <=> Deoxycytidine + Orthophosphate (R01664, EC 3.1.3.5). Catalysed by 5'/3'-nucleotidase: ACX27_14335, ACX27_23700.
* dCMP <=> dCDP. ATP + dCMP <=> ADP + dCDP (R01665, EC 2.7.4.25). Catalysed by pantoate ligase / CMP/dCMP kinase: ACX27_01255.
* 3'-UMP => Uridine. 3'-UMP + H2O <=> Uridine + Orthophosphate (R01877, EC 3.1.3.6). Catalysed by 5'/3'-nucleotidase: ACX27_14335, ACX27_23700.
* 3'-CMP => Cytidine. 3'-CMP + H2O <=> Cytidine + Orthophosphate (R02370, EC 3.1.3.6). Catalysed by 5'/3'-nucleotidase: ACX27_14335, ACX27_23700.
